Malonyl-CoA biosynthesis in Paenibacillus algorifonticola

Class: Lipid metabolism. Proteins placed by automatic annotation (unreviewed entries).

Sub-pathway: malonyl-CoA from acetyl-CoA
Step 1 of 1: biotin carboxylase (EC 6.3.4.14). Genes: SAMN04487969_109174 (A0A1I2ELP1)
  N(6)-biotinyl-L-lysyl-[protein] + hydrogencarbonate + ATP = N(6)-carboxybiotinyl-L-lysyl-[protein] + ADP + phosphate + H(+) [RHEA:13501]
Step 1 of 1: acetyl-CoA carboxytransferase (EC 2.1.3.15). Genes: accA (SAMN04487969_103133, A0A1I2B3Z5), accD (SAMN04487969_103134, A0A1I2B400)
  N(6)-carboxybiotinyl-L-lysyl-[protein] + acetyl-CoA = N(6)-biotinyl-L-lysyl-[protein] + malonyl-CoA [RHEA:54728]
